Leucopelargonidin and leucocyanidin biosynthesis

Organism: Fragaria vesca
Source: Plant Reactome R-FVE-1119415

Inferred computationally, by protein orthology, from the curated rice pathway; names of forms and residue numbers follow that pathway's proteins.

Parent pathway: Secondary metabolism

Steps (the source gives no order):

Reaction 1: dihydrokaempferol + NADPH + H+ + O2 -> dihydroquercetin + NADP+ + H2O
Reaction: dihydrokaempferol + NADPH + H+ + O2 → dihydroquercetin + NADP+ + H2O
Compartment: cytosol
Catalyst: mrna25801.1-v1.0-hybrid, flavonoid 3'-monooxygenase activity (EC 1.14.14.82)
Where:
  dihydroquercetin = (+)-taxifolin

Reaction 2: eriodictyol+O2+alpha-ketoglutarate->dihydroquercetin+CO2+succinate
Reaction: eriodictyol + O2 + 2OG → dihydroquercetin + CO2 + SUCCA
Compartment: cytosol
Catalyst: mrna14611.1-v1.0-hybrid, flavanone 3-dioxygenase activity (EC 1.14.11.9)
Where:
  2OG = 2-oxoglutarate(2-)
  SUCCA = succinate(2-)

Participating genes (2): mrna14611.1-v1.0-hybrid, mrna25801.1-v1.0-hybrid